A KEGG organism pathway
Organism: Curtobacterium sp. BH-2-1-1 (Prokaryotes > Bacteria > Actinomycetota > Curtobacterium)
Derived from the reference map by orthology, which does not show that the pathway is active here.

Reaction sequence 1
1. L-Serine => O-Acetyl-L-serine. L-Serine + Acetyl-CoA <=> O-Acetyl-L-serine + CoA (R00586, EC 2.3.1.30). Catalysed by serine O-acetyltransferase: BJK06_13185.
2. O-Acetyl-L-serine + Hydrogen sulfide => L-Cysteine. O-Acetyl-L-serine + Hydrogen sulfide <=> L-Cysteine + Acetate (R00897, EC 2.5.1.47). Catalysed by cysteine synthase: BJK06_13180.

Further reactions
Sulfite <=> Hydrogen sulfide. Hydrogen sulfide + 3 NADP+ + 3 H2O <=> Sulfite + 3 NADPH + 3 H+ (R00858, EC 1.8.1.2). Catalysed by sulfite reductase (NADPH) flavoprotein alpha-component: BJK06_11815.
O-Succinyl-L-homoserine + Hydrogen sulfide => Succinate + L-Homocysteine. O-Succinyl-L-homoserine + Hydrogen sulfide <=> L-Homocysteine + Succinate (R01288, EC 2.5.1.48). Catalysed by cystathionine gamma-synthase: BJK06_13980.
Thiosulfate => Sulfite. Thiosulfate + Cyanide ion <=> Sulfite + Thiocyanate (R01931, EC 2.8.1.1). Catalysed by thiosulfate/3-mercaptopyruvate sulfurtransferase: BJK06_12030, BJK06_16610.
L-Homoserine => O-Succinyl-L-homoserine. Succinyl-CoA + L-Homoserine <=> CoA + O-Succinyl-L-homoserine (R01777, EC 2.3.1.46). Catalysed by homoserine O-acetyltransferase/O-succinyltransferase: BJK06_01045.
Alkanesulfonate => Sulfite. Alkanesulfonate + Reduced FMN + Oxygen <=> Aldehyde + FMN + Sulfite + H2O (R07210, EC 1.14.14.5). Catalysed by FMN reductase: BJK06_02195, BJK06_04455, BJK06_11585, BJK06_13410.
Dimethyl sulfone => Methanesulfonic acid. Dimethyl sulfone + 2 Reduced FMN + 2 Oxygen <=> Methanesulfonic acid + Formaldehyde + 2 FMN + 2 H2O (R10203, EC 1.14.14.35). Catalysed by dimethylsulfone monooxygenase: BJK06_12115.
Methanesulfonic acid => Sulfite. Methanesulfonic acid + Reduced FMN + Oxygen <=> FMN + Sulfite + H2O + Formaldehyde (R10206, EC 1.14.14.34, 1.14.14.5). Catalysed by FMN reductase: BJK06_02195, BJK06_04455, BJK06_11585, BJK06_13410.

The pathway described above: Sulfur metabolism - Curtobacterium sp. BH-2-1-1
KEGG pathway cub00920
Class: Metabolism > Energy metabolism

Sulfur is an essential element for life and the metabolism of organic sulfur compounds plays an important role in the global sulfur cycle. Sulfur occurs in various oxidation states ranging from +6 in sulfate to -2 in sulfide (H2S). Sulfate reduction can occur in both an energy consuming assimilatory pathway and an energy producing dissimilatory pathway. The assimilatory pathway, which is found in a wide range of organisms, produces reduced sulfur compounds for the biosynthesis of S-containing amino acids and does not lead to direct excretion of sulfide. In the dissimilatory pathway, which is restricted to obligatory anaerobic bacterial and archaeal lineages, sulfate (or sulfur) is the terminal electron acceptor of the respiratory chain producing large quantities of inorganic sulfide. Both pathways start from the activation of sulfate by reaction with ATP to form adenylyl sulfate (APS). In the assimilatory pathway APS is converted to 3'-phosphoadenylyl sulfate (PAPS) and then reduced to sulfite, and sulfite is further reduced to sulfide by the assimilatory sulfite reductase. In the dissimilatory pathway APS is directly reduced to sulfite, and sulfite is further reduced to sulfide by the dissimilatory sulfite reductase. The capacity for oxidation of sulfur is quite widespread among bacteria and archaea, comprising phototrophs and chemolithoautotrophs. The SOX (sulfur-oxidation) system is a well-known sulfur oxidation pathway and is found in both photosynthetic and non-photosynthetic sulfur-oxidizing bacteria. Green sulfur bacteria and purple sulfur bacteria carry out anoxygenic photosynthesis with reduced sulfur compounds such as sulfide and elemental sulfur, as well as thiosulfate (in some species with the SOX system), as the electron donor for photoautotrophic growth. In some chemolithoautotrophic sulfur oxidizers (such as Thiobacillus denitrificans), it has been suggested that dissimilatory sulfur reduction enzymes operate in the reverse direction, forming a sulfur oxidation pathway from sulfite to APS and then to sulfate.

Modules complete in this genome
Cysteine biosynthesis, serine => cysteine (M00021)
